Organism: Jiangella alkaliphila. Proteins placed by automatic annotation (unreviewed entries).

Sub-pathway: 5-aminolevulinate from L-glutamyl-tRNA(Glu)
Step 1 of 2: glutamyl-tRNA reductase (EC 1.2.1.70). Genes: hemA (SAMN04488563_0090, A0A1H2FS17)
  (S)-4-amino-5-oxopentanoate + tRNA(Glu) + NADP(+) = L-glutamyl-tRNA(Glu) + NADPH + H(+) [RHEA:12344]
Step 2 of 2: glutamate-1-semialdehyde 2,1-aminomutase (EC 5.4.3.8). Genes: hemL (SAMN04488563_0083, A0A1H2FRK3)
  (S)-4-amino-5-oxopentanoate = 5-aminolevulinate [RHEA:14265]

Sub-pathway: coproporphyrinogen-III from 5-aminolevulinate
Step 1 of 4: porphobilinogen synthase (EC 4.2.1.24). Genes: SAMN04488563_0087 (A0A1H2FSY2)
  2 5-aminolevulinate = porphobilinogen + 2 H2O + H(+) [RHEA:24064]
Step 4 of 4: uroporphyrinogen decarboxylase (EC 4.1.1.37). Genes: hemE (SAMN04488563_4683, A0A1H2KZL5)
  uroporphyrinogen III + 4 H(+) = coproporphyrinogen III + 4 CO2 [RHEA:19865]

Pathway: protoporphyrin-IX biosynthesis (porphyrin-containing compound metabolism) in Jiangella alkaliphila.
